MapMan bin: Protein translocation > chloroplast > inner envelope Sec2 post-import insertion system > component SecA2
Species: Brassica napus
Database: MapMan bin assignment (PLAZA 5.0)
Identifier: 23.1.4.1
Parent bin: Protein translocation > chloroplast > inner envelope Sec2 post-import insertion system

Genes assigned to this bin (2):
- A08p28880
- C08p20970
